Lipid metabolism > lipid trafficking > endoplasmic reticulum-plastid lipid transfer > TGD lipid importer complex > permease component TGD1
Sorghum bicolor, MapMan bin assignment (PLAZA 5.0)

Identifier: 5.8.2.2.1
Parent bin: Lipid metabolism > lipid trafficking > endoplasmic reticulum-plastid lipid transfer > TGD lipid importer complex

Genes assigned to this bin (1):
- LOC8083376 (protein TRIGALACTOSYLDIACYLGLYCEROL 1, chloroplastic)
